Organism: Actinidia chinensis
Source: MapMan bin assignment (PLAZA 5.0)

Genes assigned to this bin (5):
Actinidia30469, Actinidia35319, Actinidia05262, Actinidia27529, Actinidia11838

MapMan bin: Protein homeostasis > ubiquitin-proteasome system > ubiquitin-fold protein conjugation > ubiquitin conjugation (ubiquitylation) > ubiquitin-fold protein (UBQ)
Identifier: 19.2.2.1.1
Parent bin: Protein homeostasis > ubiquitin-proteasome system > ubiquitin-fold protein conjugation > ubiquitin conjugation (ubiquitylation)
